Coenzyme F420 biosynthesis in Amycolatopsis saalfeldensis

Class: Cofactor biosynthesis. Proteins placed by automatic annotation (unreviewed entries).

Member: phosphoenolpyruvate guanylyltransferase (EC 2.7.7.105). Genes: fbiD (SAMN04489732_1164, A0A1H8YH44)
  phosphoenolpyruvate + GTP + H(+) = enolpyruvoyl-2-diphospho-5'-guanosine + diphosphate [RHEA:30519]
